One subsystem of AGORA2 Pseudomonas psychrophila RGCB 166, a genome-scale metabolic model of Pseudomonas psychrophila RGCB 166, version 2.01: 154 reactions and 108 genes.
Reactions are grouped by the subsystem they have in other AGORA2 strains.

reaction | equation | compartment | EC | gene rule | PMID
Demand for ATP, Cytosolic | ATP + Water -> ADP + proton + hydrogenphosphate | cytoplasm | - | - | -
DNA replication | -> DNA replication | cytoplasm | - | TU76_RS09475 and TU76_RS20995 and unknown gene and TU76_RS21215 and TU76_RS19100 and TU76_RS05795 and TU76_RS19975 and TU76_RS19990 and TU76_RS19500 and TU76_RS20450 and TU76_RS01010 and unknown gene and TU76_RS07660 and TU76_RS20985 and TU76_RS01455 and TU76_RS09470 and TU76_RS20645 and (TU76_RS20455 or TU76_RS18600) and TU76_RS21000 and unknown gene and TU76_RS20465 and TU76_RS05485 and unknown gene | -
Protein biosynthesis | -> Protein biosynthesis | cytoplasm | - | TU76_RS05910 and TU76_RS05870 and TU76_RS03560 and TU76_RS05880 and TU76_RS05915 and TU76_RS11860 and TU76_RS05835 and TU76_RS05895 and unknown gene and TU76_RS06485 and TU76_RS05955 and TU76_RS20920 and TU76_RS07270 and TU76_RS05855 and TU76_RS12165 and TU76_RS17610 and TU76_RS20955 and TU76_RS07585 and TU76_RS00010 and TU76_RS05820 and TU76_RS24945 and TU76_RS05840 and TU76_RS12705 and (TU76_RS14130 or TU76_RS06480 or TU76_RS16050) and TU76_RS05940 and TU76_RS10455 and TU76_RS03990 and TU76_RS05015 and TU76_RS05000 and TU76_RS05830 and TU76_RS05945 and TU76_RS04545 and TU76_RS05845 and TU76_RS05900 and unknown gene and TU76_RS05905 and TU76_RS10480 and TU76_RS05995 and TU76_RS05040 and TU76_RS05925 and TU76_RS05475 and TU76_RS05935 and TU76_RS10470 and TU76_RS10475 and TU76_RS23215 and TU76_RS05950 and TU76_RS10465 and TU76_RS23210 and TU76_RS17625 and TU76_RS20950 and TU76_RS05865 and TU76_RS05975 and TU76_RS17620 and TU76_RS19110 and TU76_RS05890 and TU76_RS05885 and TU76_RS07140 and TU76_RS05990 and (TU76_RS19495 or TU76_RS10670) and TU76_RS04520 and TU76_RS05860 and TU76_RS19505 and TU76_RS07670 and TU76_RS19345 and TU76_RS07285 and TU76_RS05875 and TU76_RS06000 and TU76_RS05920 and TU76_RS06475 and TU76_RS05970 and TU76_RS05035 and TU76_RS04525 and TU76_RS01820 and TU76_RS20195 and TU76_RS22555 and TU76_RS05930 and TU76_RS07410 | -
RNA transcription | -> RNA transcription | cytoplasm | - | TU76_RS22575 and unknown gene and TU76_RS19095 and unknown gene and TU76_RS19135 and TU76_RS05985 and TU76_RS21005 and TU76_RS05980 and TU76_RS07180 and TU76_RS20720 and TU76_RS05825 and TU76_RS07280 and unknown gene | -
Boundary reactions, cytoplasm, leaves the system: 4-Hydroxy-benzyl alcohol; 5-deoxyribose; 5-Methylthio-D-ribose.
Boundary reactions, extracellular, both ways: meso-2,6-Diaminoheptanedioate; 2-Hydroxyphenylacetate; 4-Aminobutanoate; L-cysteate(1-); Acetate; Acetoacetate; N-acetyl-D-glucosamine; Adenosylcobalamin; 2-Oxoglutarate; D-alanine; L-alanyl-L-aspartate; L-alanyl-L-glutamine; L-alanyl-L-glutamate; L-alanylglycine; L-alanyl-L-histidine; L-alanyl-L-leucine; L-alanyl-L-threonine; Allantoin; L-arabinose; Arbutin; L-arginine; arsenite; arsenate; L-aspartate; Butyrate; butanesulfonate; benzoate; Benzamide; calcium(2+); Cob(I)alamin; Cob(II)alamin; Cadmium; L-cysteinylglycine; Choline; Chloride; Carbon dioxide; Co2+; cytosine; Cu2+; laurate; 2,3-dihydroxicinnamic acid; 3-(2,3-Dihydroxyphenyl)propanoate; 2-deoxy-D-ribose; Ethanolamine; ethanesulfonate; Fe2+; Fe3+; Ferrichrome; Folate; D-Fructose; Fumarate; D-Galactarate; D-Galactonate; galactitol; D-Galacturonate; D-Glucosamine; D-glucose; D-glucarate(2-); D-glucuronate; L-glutamate; Glycine; Glycyl-L-asparagine; Glycyl-L-aspartate; glycine betaine; Glycerol; Glycerol 3-phosphate; Gly-Cys; Glycyl-L-glutamine; Glycyl-L-glutamate; Glycylleucine; Glycyl-L-methionine; Glycylphenylalanine; Glycylproline; Glycyl-L-tyrosine; proton; Water; Hexadecanoate (n-C16:0); hexanesulfonate; Hg2+; L-histidine; Hypoxanthine; L-isoleucine; Isethionic acid; potassium; D-lactate; L-lactate; Lactose; L-leucine; L-lysine; L-malate; Maltose; Maltohexaose; maltotriose; D-Mannose; D-Methionine; L-methionine; L-methionyl-L-alanine; L-methionine-R-sulfoxide; L-Methionine Sulfoxide; magnesium; Mn2+; D-Mannitol; 3-(n-Morpholino)Propanesulfonic Acid; Menaquinone 7; methanesulfonate; Sodium; Ammonium; nickel; NMN; Nitrite; Nitrate; O2; octadecanoate (n-C18:0); Ornithine; oxalate(2-); Lead; L-phenylalanine; Protoheme; hydrogenphosphate; Diphosphate; L-proline; Putrescine; D-ribose; Riboflavin; Salicin; D-glucitol; D-serine; L-serine; sulfate; Spermidine; Succinate; Sucrose; sulfoacetate; Taurine; Thiamin; Trehalose; L-tryptophan; thiosulfate(2-); tetradecanoate (n-C14:0); L-tyrosine; uracil; Urea; L-valine; Xanthine; Zinc.
Boundary reactions, cytoplasm, both ways: Produced biomass; Peptidoglycan polymer (n-1 subunits).

Genes: TU76_RS09475, TU76_RS20995, TU76_RS21215, TU76_RS19100, TU76_RS05795, TU76_RS19975, TU76_RS19990, TU76_RS19500, TU76_RS20450, TU76_RS01010, TU76_RS07660, TU76_RS20985, TU76_RS01455, TU76_RS09470, TU76_RS20645, TU76_RS20455, TU76_RS18600, TU76_RS21000, TU76_RS20465, TU76_RS05485, TU76_RS05910, TU76_RS05870, TU76_RS03560, TU76_RS05880, TU76_RS05915, TU76_RS11860, TU76_RS05835, TU76_RS05895, TU76_RS06485, TU76_RS05955, TU76_RS20920, TU76_RS07270, TU76_RS05855, TU76_RS12165, TU76_RS17610, TU76_RS20955, TU76_RS07585, TU76_RS00010, TU76_RS05820, TU76_RS24945, TU76_RS05840, TU76_RS12705, TU76_RS14130, TU76_RS06480, TU76_RS16050, TU76_RS05940, TU76_RS10455, TU76_RS03990, TU76_RS05015, TU76_RS05000, TU76_RS05830, TU76_RS05945, TU76_RS04545, TU76_RS05845, TU76_RS05900, TU76_RS05905, TU76_RS10480, TU76_RS05995, TU76_RS05040, TU76_RS05925, TU76_RS05475, TU76_RS05935, TU76_RS10470, TU76_RS10475, TU76_RS23215, TU76_RS05950, TU76_RS10465, TU76_RS23210, TU76_RS17625, TU76_RS20950, TU76_RS05865, TU76_RS05975, TU76_RS17620, TU76_RS19110, TU76_RS05890, TU76_RS05885, TU76_RS07140, TU76_RS05990, TU76_RS19495, TU76_RS10670, TU76_RS04520, TU76_RS05860, TU76_RS19505, TU76_RS07670, TU76_RS19345, TU76_RS07285, TU76_RS05875, TU76_RS06000, TU76_RS05920, TU76_RS06475, TU76_RS05970, TU76_RS05035, TU76_RS04525, TU76_RS01820, TU76_RS20195, TU76_RS22555, TU76_RS05930, TU76_RS07410, TU76_RS22575, TU76_RS19095, TU76_RS19135, TU76_RS05985, TU76_RS21005, TU76_RS05980, TU76_RS07180, TU76_RS20720, TU76_RS05825, TU76_RS07280

Subsystem: Exchange/demand reaction